# Caprolactam degradation - Opacimonas immobilis
KEGG pathway oim00930
Organism: Opacimonas immobilis (Prokaryotes > Bacteria > other Gammaproteobacteria > Opacimonas)
The steps and any description are KEGG's general ones. This genome's genes are matched to them by orthology.
Only part of this genome's gene assignments is listed here.
Class: Metabolism > Xenobiotics biodegradation and metabolism

Reactions
  5-Carboxy-2-pentenoyl-CoA => (3S)-3-Hydroxyadipyl-CoA. 5-Carboxy-2-pentenoyl-CoA + H2O <=> (3S)-3-Hydroxyadipyl-CoA (R06942, EC 4.2.1.17). Catalysed by 3-hydroxyacyl-CoA dehydrogenase / enoyl-CoA hydratase / 3-hydroxybutyryl-CoA epimerase: fadJ (ACM613_07295); 3-hydroxyacyl-CoA dehydrogenase / enoyl-CoA hydratase / 3-hydroxybutyryl-CoA epimerase / enoyl-CoA isomerase: fadB (ACM613_04950).
  (3S)-3-Hydroxyadipyl-CoA => 3-Oxoadipyl-CoA. (3S)-3-Hydroxyadipyl-CoA + NAD+ <=> 3-Oxoadipyl-CoA + NADH + H+ (R06941, EC 1.1.1.35). Catalysed by 3-hydroxyacyl-CoA dehydrogenase / enoyl-CoA hydratase / 3-hydroxybutyryl-CoA epimerase: fadJ; 3-hydroxyacyl-CoA dehydrogenase / enoyl-CoA hydratase / 3-hydroxybutyryl-CoA epimerase / enoyl-CoA isomerase: fadB.
